# RNA biosynthesis > RNA polymerase III-dependent transcription > TFIIIe transcription factor complex > component RPC82

Organism: Vanilla planifolia
Source: MapMan bin assignment (PLAZA 5.0)

Genes assigned to this bin (1):
- HPP92_020192

Identifier: 15.4.5.1
Parent bin: RNA biosynthesis > RNA polymerase III-dependent transcription > TFIIIe transcription factor complex
